# ATXN1
Organism: Homo sapiens
Evidence: text mining, prediction, high-throughput screens or automatic expansion of pathway diagrams; not curated as such by hand
Identifier: P54253
Protein name: Ataxin-1

Text-mined or predicted regulation:
- RPS6KA3 (Ribosomal protein S6 kinase alpha-3) acts on ATXN1 [NetworKIN; PMID 17570479]
- CTBP2 (C-terminal-binding protein 2) induces transcription of ATXN1 [ExTRI; PMID 21315774]
- MEF2A (Myocyte-specific enhancer factor 2A) induces transcription of ATXN1 [ExTRI, ReMap, DoRothEA confidence D; PMID 17646162]
- ZBTB16 (Zinc finger and BTB domain-containing protein 16) induces transcription of ATXN1 [ExTRI; PMID 9710637]
- Transcription factors without a cited paper, each regulates transcription of ATXN1: ATF3, BATF, CDX2, CEBPB, CEBPG, ELF3, FOSL1, FOSL2, FOXA2, FOXM1, HNF1B, JUN, MAFF, MAFG, MAFK, MYBL2, NFIC, NR1H2, NR2F6, OTX2, PAX8, PPARG, PROX1, SMAD3, SPIB, STAT5A, TBX21, TCF7L2, TEAD1, TP73, VDR, ZNF175 [ReMap, DoRothEA confidence D]; CEBPA, SPI1, STAT1 [PAZAR, ReMap, DoRothEA confidence B]; CTCF [ENCODE-proximal, PAZAR, DoRothEA confidence D]; E2F1, E2F4, EGR1, ETS1, FOXA1, GATA2, GATA3, HNF4A, MITF, RUNX1, TAL1, TFAP2C, TP53 [PAZAR, DoRothEA confidence D]; EP300, RAD21 [ENCODE-proximal]; ESR1 [ARACNe-GTEx, PAZAR, DoRothEA confidence D]; FOS [ENCODE-proximal, PAZAR, ReMap, DoRothEA confidence B]; JUND [ENCODE-proximal, ReMap, DoRothEA confidence D]; PBX3 [ARACNe-GTEx, ReMap, DoRothEA confidence C]; ZNF263 [HOCOMOCO, JASPAR, PAZAR, DoRothEA confidence C]